Organism: Mus musculus (translated from human by orthology)
Evidence: text mining, prediction, high-throughput screens or automatic expansion of pathway diagrams; not curated as such by hand

Text-mined or predicted regulation:
1. Egf (Pro-epidermal growth factor) acts on [this gene product] [BEL-Large-Corpus; PMID 17081983]
2. Transcription factors without a cited paper, each regulates transcription of [this gene product]: Brca1, Foxa2, Nr3c1, Tcf4 [ENCODE-proximal]; Ctcf, Stat1 [ARACNe-GTEx, PAZAR, DoRothEA confidence D]; Egr1, Gata2 [PAZAR, DoRothEA confidence D]; Ets1, Foxa1 [ENCODE-proximal, PAZAR, DoRothEA confidence D]; Glyr1 [ReMap, DoRothEA confidence D]; Zbtb33 [ENCODE-proximal, HOCOMOCO, JASPAR, ReMap, DoRothEA confidence C]
3. Phosphorylation at Ser333 by Egf [BEL-Large-Corpus; PMID 17081983]
4. Phosphorylation at Ser337 by Egf [BEL-Large-Corpus; PMID 17081983]
5. Phosphorylation at Ser340 by Egf [BEL-Large-Corpus; PMID 17081983]
6. Phosphorylation at Ser392 by Egf [BEL-Large-Corpus; PMID 17081983]
7. Phosphorylation at Ser393 by Egf [BEL-Large-Corpus; PMID 17081983]
8. Phosphorylation at Thr1242 by Egf [BEL-Large-Corpus; PMID 17081983]

Target: Cdk12
Identifier: Q14AX6
Protein name: Cyclin-dependent kinase 12